Fatty acid beta-oxidation in Barrientosiimonas humi

Class: Lipid metabolism. Proteins placed by automatic annotation (unreviewed entries).

Member: 3-hydroxyacyl-CoA dehydrogenase (EC 1.1.1.35). Genes: FB554_0253 (A0A542X8H1), FB554_1128 (A0A542XAY6)
  a (3S)-3-hydroxyacyl-CoA + NAD(+) = a 3-oxoacyl-CoA + NADH + H(+) [RHEA:22432]
